A KEGG organism pathway
Organism: Atta colombica (Eukaryotes > Animals > Insects > Hymenoptera)
The steps and any description are KEGG's general ones. This genome's genes are matched to them by orthology.
Only part of this genome's gene assignments is listed here.

[Genes]
  108684217: ubiquitin-conjugating enzyme E2 R2 [K02207; EC 2.3.2.23]
  RpL40 (108693834): ubiquitin-60S ribosomal protein L40 [K02927]
  RpS27A (108690564): ubiquitin-40S ribosomal protein S27a [K02977]
  SkpA (108687439): S-phase kinase-associated protein 1 [K03094]
  108693910: TNF receptor-associated factor 6-A-like [K03175; EC 2.3.2.27]
  Uba1 (108691289): ubiquitin-like modifier-activating enzyme 1 [K03178; EC 6.2.1.45]
  Cul1 (108684366): cullin-1 [K03347]
  shtd (108688045): anaphase-promoting complex subunit 1 isoform X1 [K03348]
  Cdc27 (108686764): cell division cycle protein 27 homolog [K03350]
  APC4 (108684247): anaphase-promoting complex subunit 4 [K03351]
  ida (108692014): anaphase-promoting complex subunit 5 isoform X1 [K03352]
  Cdc16 (108690038): cell division cycle protein 16 homolog [K03353]
  APC7 (108690128): anaphase-promoting complex subunit 7 [K03354]
  Cdc23 (108695115): cell division cycle protein 23 homolog [K03355]
  APC10 (108687010): anaphase-promoting complex subunit 10 isoform X1 [K03357]
  108691784: anaphase-promoting complex subunit CDC26-like [K03359]
  slmb (108687324): beta-TrCP isoform X1 [K03362]
  fzy (108692785): cell division cycle protein 20 homolog [K03363]
  fzr (108694302): fizzy-related protein homolog [K03364]
  Roc1a (108686312): RING-box protein 1A [K03868; EC 2.3.2.32]
  Cul3 (108684101): cullin-3 isoform X1 [K03869]
  Cul2 (108684405): cullin-2 isoform X1 [K03870]
  108692083: von Hippel-Lindau disease tumor suppressor isoform X1 [K03871]
  EloC (108691935): transcription elongation factor B polypeptide 1 isoform X1 [K03872]
  EloB (108689552): transcription elongation factor B polypeptide 2 [K03873]
  108691314: transcription elongation factor B polypeptide 2-like [K03873]
  Skp2 (108693220): S-phase kinase-associated protein 2 [K03875]
  Ubc10 (108684103): ubiquitin-conjugating enzyme E2 L3 [K04552; EC 2.3.2.23]
  108688013: ubiquitin-conjugating enzyme E2 J2 [K04554; EC 2.3.2.23]
  Ubc7 (108686301): ubiquitin-conjugating enzyme E2 G2 isoform X1 [K04555; EC 2.3.2.23]
  park (108689998): E3 ubiquitin-protein ligase parkin [K04556; EC 2.3.2.31]
  Ubc4 (108690665): ubiquitin-conjugating enzyme E2-22 kDa isoform X1 [K04649; EC 2.3.2.23]
  Smurf (108691895): E3 ubiquitin-protein ligase SMURF2 [K04678; EC 2.3.2.26]
  Su(var)2-10 (108689522): E3 SUMO-protein ligase PIAS1 isoform X1 [K04706; EC 2.3.2.-]
  Cbl (108687610): E3 ubiquitin-protein ligase CBL-B-A isoform X1 [K04707; EC 2.3.2.27]
  Su(dx) (108689148): E3 ubiquitin-protein ligase Su(dx) [K05633; EC 2.3.2.26]
  vih (108691192): ubiquitin-conjugating enzyme E2 C [K06688; EC 2.3.2.23]
  eff (108691034): ubiquitin-conjugating enzyme E2-17 kDa [K06689; EC 2.3.2.23]
  RhoBTB (108687365): rho-related BTB domain-containing protein 1 [K07868]
  Ubi-p63E (108684601): polyubiquitin-A [K08770]
  108694406: polyubiquitin-C [K08770]
  STUB1 (108693032): E3 ubiquitin-protein ligase CHIP isoform X1 [K09561; EC 2.3.2.27]
  108694868: E3 ubiquitin-protein ligase RFWD2 [K10143; EC 2.3.2.27]
  Rchy1 (108687664): RING finger and CHY zinc finger domain-containing protein 1 isoform X1 [K10144; EC 2.3.2.27]
  ago (108690793): F-box\/WD repeat-containing protein 7 isoform X1 [K10260]
  Keap1 (108687189): kelch-like ECH-associated protein 1 [K10456]
  abo (108690778): DET1 homolog [K10571]
  Ubc6 (108692510): ubiquitin-conjugating enzyme E2-17 kDa isoform X1 [K10573; EC 2.3.2.23]
  Ube2g1 (108685592): ubiquitin-conjugating enzyme E2 G1 [K10575; EC 2.3.2.23]
  UbcE2H (108687057): ubiquitin-conjugating enzyme E2 H [K10576; EC 2.3.2.23]
  108692007: ubiquitin-conjugating enzyme E2 J1-like [K10578; EC 2.3.2.23]
  UbcE2M (108694325): NEDD8-conjugating enzyme Ubc12 [K10579; EC 2.3.2.34]
  108692810: ubiquitin-conjugating enzyme E2 N [K10580; EC 2.3.2.23]
  108687633: (E3-independent) E2 ubiquitin-conjugating enzyme UBE2O [K10581; EC 2.3.2.24]
  108686118: transmembrane protein 231-like [K10582; EC 2.3.2.23]
  108692280: ubiquitin-conjugating enzyme E2 Q2 [K10582; EC 2.3.2.23]
  108688677: ubiquitin-conjugating enzyme E2 S [K10583; EC 2.3.2.23]
  Bruce (108684836): baculoviral IAP repeat-containing protein 6 [K10586; EC 2.3.2.23]
  Ube3a (108684094): ubiquitin-protein ligase E3A isoform X1 [K10587; EC 2.3.2.26]
  108693076: ubiquitin-protein ligase E3B [K10588; EC 2.3.2.26]
  108684074: ubiquitin-protein ligase E3C [K10589; EC 2.3.2.26]
  ctrip (108686051): E3 ubiquitin-protein ligase TRIP12 isoform X1 [K10590; EC 2.3.2.26]
  Nedd4 (108695007): E3 ubiquitin-protein ligase Nedd-4 isoform X1 [K10591; EC 2.3.2.26]
  HUWE1 (108690196): E3 ubiquitin-protein ligase HUWE1 isoform X1 [K10592; EC 2.3.2.26]
  hyd (108687863): E3 ubiquitin-protein ligase UBR5 isoform X1 [K10593; EC 2.3.2.26]
  HERC2 (108684665): LOW QUALITY PROTEIN: E3 ubiquitin-protein ligase HERC2 [K10595; EC 2.3.2.26]
  Ube4A (108686271): ubiquitin conjugation factor E4 A [K10596; EC 2.3.2.27]
  Ube4B (108692783): ubiquitin conjugation factor E4 B [K10597; EC 2.3.2.27]
  108692675: peptidyl-prolyl cis-trans isomerase-like 2 [K10598; EC 5.2.1.8]
  Prp19 (108689268): pre-mRNA-processing factor 19 [K10599; EC 2.3.2.27]
  108687347: RING finger protein 37 [K10600; EC 2.3.2.27]
  sip3 (108689805): E3 ubiquitin-protein ligase synoviolin A [K10601; EC 2.3.2.27]
  Fancl (108693562): E3 ubiquitin-protein ligase FANCL [K10606; EC 2.3.2.27]
  108694803: uncharacterized protein LOC108694803 [K10608; EC 2.3.2.27]
  Cul4 (108689376): cullin-4A [K10609]
  pic (108685539): DNA damage-binding protein 1 [K10610]
  Cul5 (108689763): cullin-5 [K10612]
  Herc4 (108687101): probable E3 ubiquitin-protein ligase HERC4 [K10615; EC 2.3.2.26]
  Aos1 (108688632): SUMO-activating enzyme subunit 1 [K10684; EC 6.2.1.45]
  Uba2 (108684085): SUMO-activating enzyme subunit 2 isoform X1 [K10685; EC 6.2.1.45]
  Uba3 (108692013): NEDD8-activating enzyme E1 catalytic subunit [K10686; EC 6.2.1.64]
  108690791: NEDD8-conjugating enzyme UBE2F-like [K10687; EC 2.3.2.34]
  108687714: ubiquitin-conjugating enzyme E2 W [K10688; EC 2.3.2.23, 2.3.2.25]
  108694888: anaphase-promoting complex subunit 13 [K12456]
  Diap2 (108695029): baculoviral IAP repeat-containing protein 7-like isoform X1 [K16060]
  108695024: baculoviral IAP repeat-containing protein 7-B-like [K16061]
  108695065: LOW QUALITY PROTEIN: putative inhibitor of apoptosis [K16061]
  Ubc2 (108689804): LOW QUALITY PROTEIN: ubiquitin-conjugating enzyme E2-24 kDa-like [K20217; EC 2.3.2.23]
  108687596: anaphase-promoting complex subunit 15-like [K25228]

Name of this pathway: Ubiquitin mediated proteolysis - Atta colombica
KEGG pathway acoc04120
Class: Genetic Information Processing > Folding, sorting and degradation
